Acetoin degradation in Kribbella rubisoli

Class: Ketone degradation. Proteins placed by automatic annotation (unreviewed entries).

Other members. Genes: EV645_2046 (A0A4V2FZ29)
